Carnitine biosynthesis in Thrips palmi

Class: Amine and polyamine biosynthesis. Proteins placed by automatic annotation (unreviewed entries).

Member: trimethyllysine dioxygenase (EC 1.14.11.8). Genes: LOC117650056 (A0A6P8ZVQ4)
  N(6),N(6),N(6)-trimethyl-L-lysine + 2-oxoglutarate + O2 = (3S)-3-hydroxy-N(6),N(6),N(6)-trimethyl-L-lysine + succinate + CO2 [RHEA:14181]
Other members. Genes: LOC117643097 (A0A6P8YU97)
